# Cationic antimicrobial peptide (CAMP) resistance - Bergeyella cardium
KEGG pathway bcad01503
Organism: Bergeyella cardium (Prokaryotes > Bacteria > Bacteroidota > Bergeyella)
Genes are placed on KEGG's reference pathway by orthology. The organism may not use every step.
Class: Human Diseases > Drug resistance: antimicrobial

Cationic antimicrobial peptides (CAMPs) play an important role in host defense against microbial infection and are key components of the innate immune response. These are found among all classes of life ranging from prokaryotes to humans. In addition to the natural peptides, thousands of synthetic variants have been produced. CAMPs weaken the integrity of the bacterial inner and outer membranes and subsequently kill bacterial cells. On the other hand, bacteria have developed a number of mechanisms against CAMPs. These resistance mechanisms include decreased affinity to CAMPs by substitution of anionic cell surface constituents with cationic molecules; biosynthesis and crosslinking of cell envelope components; external trapping mechanisms that bind or neutralize the CAMPs by direct secretion of proteins, or the release of CAMPs binding molecules from the host cell surface; membrane efflux pumps; and production of peptidases.

Interactions and regulation (reference wiring, genes placed by orthology)
* DBX24_00495 [acrA]/DBX24_06240 [acrA]/DBX24_08845 [acrA] binds DBX24_00500 [acrB]/DBX24_06260 [acrB]/DBX24_08840 [acrB].
* The complex of DBX24_00495 [acrA]/DBX24_06240 [acrA]/DBX24_08845 [acrA] + DBX24_00500 [acrB]/DBX24_06260 [acrB]/DBX24_08840 [acrB] binds DBX24_00490 [tolC] group (DBX24_00490 [tolC], DBX24_01370 [tolC], DBX24_01985 [tolC], DBX24_06235 [tolC]).
* lpxA activates KDO2-lipid A.

Genes
* DBX24_03795: N-acetylmuramoyl-L-alanine amidase [K01448; EC 3.5.1.28]
* DBX24_03910: PDZ domain-containing protein [K04771; EC 3.4.21.107]
* DBX24_00495: efflux RND transporter periplasmic adaptor subunit [K03585]
* DBX24_06240: efflux RND transporter periplasmic adaptor subunit [K03585]
* DBX24_08845: efflux RND transporter periplasmic adaptor subunit [K03585]
* DBX24_00500: MMPL family transporter [K18138]
* DBX24_06260: MMPL family transporter [K18138]
* DBX24_08840: efflux RND transporter permease subunit [K18138]
* DBX24_00490: TolC family protein [K12340]
* DBX24_01370: TolC family protein [K12340]
* DBX24_01985: TolC family protein [K12340]
* DBX24_06235: TolC family protein [K12340]
* lpxA (DBX24_07125): acyl-ACP--UDP-N-acetylglucosamine O-acyltransferase [K00677; EC 2.3.1.129]
